NAD(+) biosynthesis in Zeaxanthinibacter enoshimensis

Class: Cofactor biosynthesis. Proteins placed by automatic annotation (unreviewed entries).

Sub-pathway: quinolinate from L-kynurenine
Step 1 of 3: kynurenine 3-monooxygenase (EC 1.14.13.9). Genes: kmo (CLV82_1436, A0A4R6TJI0)
  L-kynurenine + NADPH + O2 + H(+) = 3-hydroxy-L-kynurenine + NADP(+) + H2O [RHEA:20545]
Step 2 of 3: kynureninase (EC 3.7.1.3). Genes: kynU (CLV82_1426, A0A4R6TJH1)
  3-hydroxy-L-kynurenine + H2O = 3-hydroxyanthranilate + L-alanine + H(+) [RHEA:25143]
  L-kynurenine + H2O = anthranilate + L-alanine + H(+) [RHEA:16813]
Step 3 of 3: 3-hydroxyanthranilate 3,4-dioxygenase (EC 1.13.11.6). Genes: nbaC (CLV82_0794, A0A4R6TR34)
  3-hydroxyanthranilate + O2 = (2Z,4Z)-2-amino-3-carboxymuconate 6-semialdehyde [RHEA:17953]

Sub-pathway: nicotinate D-ribonucleotide from quinolinate
Step 1 of 1: nicotinate-nucleotide diphosphorylase (carboxylating) (EC 2.4.2.19). Genes: CLV82_2938 (A0A4R6TJK0)
  nicotinate beta-D-ribonucleotide + CO2 + diphosphate = quinolinate + 5-phospho-alpha-D-ribose 1-diphosphate + 2 H(+) [RHEA:12733]

Sub-pathway: deamido-NAD(+) from nicotinate D-ribonucleotide
Step 1 of 1: nicotinate-nucleotide adenylyltransferase (EC 2.7.7.18). Genes: nadD (CLV82_0440, A0A4R6TQN3)
  nicotinate beta-D-ribonucleotide + ATP + H(+) = deamido-NAD(+) + diphosphate [RHEA:22860]

Sub-pathway: NAD(+) from deamido-NAD(+) (ammonia route)
Step 1 of 1: NAD(+) synthase (EC 6.3.1.5). Genes: CLV82_1353 (A0A4R6TIR8)
  deamido-NAD(+) + NH4(+) + ATP = AMP + diphosphate + NAD(+) + H(+) [RHEA:21188]
